Organism: Paralysiella testudinis 26B, genome GCF_016894345.1 (Betaproteobacteria); 6 of 11 orthologous groups of one pathway present.

- ThiC, 4-amino-2-methyl-5-hydroxymethylpyrimidine (HMP) synthase ThiC (COG0422; EC 4.1.99.17): JQU52_RS05850 (WP_230340197.1, 627 aa)
- ThiD, Hydroxymethylpyrimidine/phosphomethylpyrimidine kinase (COG0351; EC 2.7.1.49;EC 2.7.4.7): JQU52_RS12930 (WP_230338878.1, 274 aa)
- ThiS, Sulfur carrier protein ThiS (COG2104): JQU52_RS05880 (WP_230340203.1, 64 aa)
- ThiE, Thiamine monophosphate synthase (COG0352; EC 2.5.1.3): JQU52_RS00470 (WP_230339254.1, 206 aa)
- ThiG, Thiazole synthase ThiGH, ThiG subunit (COG2022; EC 2.8.1.10): JQU52_RS05890 (WP_230340205.1, 265 aa)
- ThiL, Thiamine monophosphate kinase (COG0611; EC 2.7.4.16): JQU52_RS14340 (WP_230339121.1, 320 aa)
Not found in this genome: ThiI (COG0301), ThiH (COG1060), ThiM (COG2145), ThiN (COG1564), ThiR (COG1992)

Pathway or system: Thiamine biosynthesis.
